iMK735 (YeastsModels): Glycine and Serine Metabolism
Organism: Yarrowia lipolytica CLIB122
20 reactions and 16 genes.

1. alanine glyoxylate transaminase, EC 2.6.1.44
   L Alanine + Glyoxylate <-> Glycine + Pyruvate  (cytosol)
   Genes: YALI0E16643g

2. glycine hydroxymethyltransferase reversible, EC 2.1.2.1
   L Serine + 5 6 7 8 Tetrahydrofolate <-> Glycine + H2O + 5 10 Methylenetetrahydrofolate  (cytosol)
   Genes: YALI0D22484g and YALI0E16346g

3. Glycyl tRNA synthetase, EC 6.1.1.14
   ATP + Glycine + tRNA Gly R -> AMP + Glycyl tRNA Gly + Diphosphate  (cytosol)
   Genes: YALI0E14597g

4. glycine hydroxymethyltransferase reversible mitochondrial, EC 2.1.2.1
   L Serine + 5 6 7 8 Tetrahydrofolate <-> Glycine + H2O + 5 10 Methylenetetrahydrofolate  (mitochondria)
   Genes: YALI0D22484g and YALI0E16346g

5. glycine cleavage complex lipoamide mitochondrial, EC 1.4.4.2
   Glycine + H + Lipoamide <-> S aminomethyldihydrolipoamide + CO2  (mitochondria)
   Genes: YALI0A09856g

6. glycine cleavage system lipoamide irreversible mitochondrial, EC 2.1.2.10
   S aminomethyldihydrolipoamide + 5 6 7 8 Tetrahydrofolate -> Dihydrolipoamide + 5 10 Methylenetetrahydrofolate + Ammonium  (mitochondria)
   Genes: YALI0F02849g

7. glycine cleavage complex lipoamide mitochondrial, EC 1.8.1.4
   Dihydrolipoamide + NAD+ <-> H + Lipoamide + Nicotinamide adenine dinucleotide reduced  (mitochondria)
   Genes: YALI0D20768g

8. glycine cleavage complex lipoylprotein mitochondrial, EC 1.4.4.2
   Glycine + H + Lipoylprotein <-> S Aminomethyldihydrolipoylprotein + CO2  (mitochondria)
   Genes: YALI0A09856g

9. glycine cleavage complex lipoylprotein irreversible mitochondrial, EC 2.1.2.10
   S Aminomethyldihydrolipoylprotein + 5 6 7 8 Tetrahydrofolate -> Dihydrolipolprotein + 5 10 Methylenetetrahydrofolate + Ammonium  (mitochondria)
   Genes: YALI0F02849g

10. glycine cleavage complex lipoylprotein mitochondrial, EC 1.8.1.4
   Dihydrolipolprotein + NAD+ <-> H + Lipoylprotein + Nicotinamide adenine dinucleotide reduced  (mitochondria)
   Genes: YALI0D20768g

11. glycine cleavage system mitochondrial, EC 2.1.2.10
   Glycine + NAD+ + 5 6 7 8 Tetrahydrofolate -> CO2 + 5 10 Methylenetetrahydrofolate + Nicotinamide adenine dinucleotide reduced + Ammonium  (mitochondria)
   Genes: YALI0F02849g

12. homoserine dehydrogenase NADH irreversible, EC 1.1.1.3
   L Aspartate 4 semialdehyde + H + Nicotinamide adenine dinucleotide reduced -> L Homoserine + NAD+  (cytosol)
   Genes: YALI0D01089g

13. homoserine kinase, EC 2.7.1.39
   ATP + L Homoserine -> ADP + H + O Phospho L homoserine  (cytosol)
   Genes: YALI0F13453g

14. homoserine dehydrogenase NADP irreversible, EC 1.1.1.3
   L Aspartate 4 semialdehyde + H + Nicotinamide adenine dinucleotide phosphate reduced -> L Homoserine + NADP+  (cytosol)
   Genes: YALI0D01089g

15. phosphoglycerate dehydrogenase, EC 1.1.1.95
   3 Phospho D glycerate + NAD+ -> 3 Phosphohydroxypyruvate + H + Nicotinamide adenine dinucleotide reduced  (cytosol)
   Genes: YALI0F09966g

16. phosphoserine transaminase, EC 2.6.1.52
   3 Phosphohydroxypyruvate + L Glutamate -> 2 Oxoglutarate + O Phospho L serine  (cytosol)
   Genes: YALI0F06468g

17. phosphoserine phosphatase L serine, EC 3.1.3.3
   H2O + O Phospho L serine -> Phosphate + L Serine  (cytosol)
   Genes: YALI0B20438g

18. cystathionine beta synthase, EC 4.2.1.22
   L Homocysteine + L Serine -> L Cystathionine + H2O  (cytosol)
   Genes: YALI0D15268g

19. L serine deaminase, EC 4.3.1.17
   L Serine -> Ammonium + Pyruvate  (cytosol)
   Genes: YALI0E10307g

20. Seryl tRNA synthetase, EC 6.1.1.11
   ATP + L Serine + tRNA Ser R -> AMP + Diphosphate + L Seryl tRNA Ser  (cytosol)
   Genes: (YALI0B05918g) or (YALI0F02629g)